EMBL GEMs Lactobacillus collinoides DSM 20515 JCM 1123: Sterol Biosynthesis
Organism: Lactobacillus collinoides DSM 20515 JCM 1123
6 reactions and 3 genes.
The model file names no subsystems; reactions are grouped by the subsystem or pathway that their identifiers have in BiGG, VMH, KEGG or MetaCyc, so a group may be only a fragment of its pathway.

- ATP + R Mevalonate -> ADP + H+ + R 5 Phosphomevalonate in the cytosol. Mevalonate kinase  atp (EC 2.7.1.36), encoded by WP_054758480.1.
- ATP + R 5 Phosphomevalonate -> ADP + R 5 Diphosphomevalonate in the cytosol. Phosphomevalonate kinase (EC 2.7.4.2), encoded by WP_054758478.1.
- ATP + R 5 Diphosphomevalonate -> ADP + CO2 + Isopentenyl diphosphate + Phosphate in the cytosol. Diphosphomevalonate decarboxylase (EC 4.1.1.33), encoded by WP_054758479.1.
- CTP + R Mevalonate -> CDP + H+ + R 5 Phosphomevalonate in the cytosol. Mevalonate kinase  ctp (EC 2.7.1.36), encoded by WP_054758480.1.
- GTP + R Mevalonate -> GDP + H+ + R 5 Phosphomevalonate in the cytosol. Mevalonate kinase  gtp (EC 2.7.1.36), encoded by WP_054758480.1.
- UTP + R Mevalonate -> H+ + UDP + R 5 Phosphomevalonate in the cytosol. Mevalonate kinase  utp (EC 2.7.1.36), encoded by WP_054758480.1.